One subsystem of AGORA2 Paenibacillus senegalimassiliensis CCUG 69869, a genome-scale metabolic model of Paenibacillus senegalimassiliensis CCUG 69869, version 2.01: 3 reactions and 5 genes.
Reactions are grouped by the subsystem they have in other AGORA2 strains.

- L-cysteinylglycine + H2O → L-cysteine + Glycine in the cytoplasm. Alanyl Aminopeptidase (Cys-Gly) (EC 3.4.11.1, 3.4.11.2, 3.4.11.23, 3.4.13.-, 3.4.13.18), encoded by BN3279_RS16875 or BN3279_RS06325 or BN3279_RS01455 or BN3279_RS17055.
- L-cysteinylglycine + L-glutamate → Reduced glutathione + H2O in the cytoplasm. Gamma-glutamyltransferase (EC 2.3.2.2), no gene assigned.
- 2 Reduced glutathione + Hydrogen peroxide → Oxidized glutathione + 2 H2O in the cytoplasm. Glutathione Peroxidase (EC 1.11.1.9), encoded by BN3279_RS08445.

Genes: BN3279_RS16875, BN3279_RS06325, BN3279_RS01455, BN3279_RS17055, BN3279_RS08445

Subsystem: Glutathione metabolism